Iron-sulfur cluster biosynthesis in Pseudoduganella namucuonensis

Class: Cofactor biosynthesis. Proteins placed by automatic annotation (unreviewed entries).

Member: cysteine desulfurase (EC 2.8.1.7). Genes: iscS (SAMN05216552_1012151, A0A1I7JQH9)
  (sulfur carrier)-H + L-cysteine = (sulfur carrier)-SH + L-alanine [RHEA:43892]
